Purine nucleoside salvage in Veillonella montpellierensis DNF00314

Class: Purine metabolism. Proteins placed by automatic annotation (unreviewed entries).

Member: purine-nucleoside phosphorylase (EC 2.4.2.1). Genes: HMPREF0872_00100 (A0A096ANV3)
  a purine D-ribonucleoside + phosphate = a purine nucleobase + alpha-D-ribose 1-phosphate [RHEA:19805]
